flavonoid biosynthesis (in equisetum)

Organism: Phyllostachys edulis
Source: MosobambooCyc enzyme list, placed on PMN pathways by enzyme name (computationally predicted pathway/genome database)

Steps:
1. 3 H+ + (E)-4-coumaroyl-CoA + 3 malonyl-CoA => naringenin chalcone + 3 CO2 + 4 coenzyme A (EC 2.3.1.74; NARINGENIN-CHALCONE-SYNTHASE-RXN)
   enzyme: naringenin-chalcone synthase, encoded by PH02Gene43021, PH02Gene38479, PH02Gene04850, PH02Gene35700, PH02Gene35703, PH02Gene32376, PH02Gene32379, PH02Gene48527, PH02Gene11618, PH02Gene30447, PH02Gene44458, PH02Gene51024
2. naringenin chalcone => (2S)-naringenin (EC 5.5.1.6; APIGNAR-RXN)
   enzyme: Chalcone isomerase, encoded by PH02Gene36286, PH02Gene32385, PH02Gene30936, PH02Gene35397, PH02Gene06088, PH02Gene38403, PH02Gene41235, PH02Gene41236, PH02Gene37371, PH02Gene35876
3. (2S)-naringenin + dioxygen + NADPH => (2S)-eriodictyol + NADP+ + H2O (EC 1.14.14.82; RXN-7652)
   enzyme: flavonoid 3'-monooxygenase, encoded by PH02Gene10478, PH02Gene34272, PH02Gene40626, PH02Gene45501, PH02Gene31066, PH02Gene03042, PH02Gene03043, PH02Gene01224, PH02Gene01228, PH02Gene19826, PH02Gene19827, PH02Gene19828, PH02Gene19830, PH02Gene19833, PH02Gene19834, PH02Gene26227, PH02Gene35359, PH02Gene09811, PH02Gene33333, PH02Gene33336, PH02Gene15313, PH02Gene21148, PH02Gene20053, PH02Gene31082, PH02Gene36971, PH02Gene41827
4. (2S)-eriodictyol + dioxygen + 2-oxoglutarate => (+)-taxifolin + CO2 + succinate (EC 1.14.11.9; RXN-7775)
   no enzyme is linked to this step in the database
5. (+)-taxifolin + 2-oxoglutarate + dioxygen => quercetin + succinate + CO2 + H2O (EC 1.14.20.6; RXN-527)
   enzyme: Flavonol synthase, encoded by PH02Gene00069, PH02Gene11182, PH02Gene12676, PH02Gene10279, PH02Gene02521, PH02Gene16806, PH02Gene23553, PH02Gene29083, PH02Gene11653, PH02Gene11655, PH02Gene11658
6. H+ + (2S)-eriodictyol + NADPH + dioxygen => (2S)-dihydrotricetin + NADP+ + H2O (EC 1.14.13.88; RXN-7921)
   no enzyme is linked to this step in the database
   follows step 3
7. (2S)-eriodictyol + 2-oxoglutarate + dioxygen => luteolin + succinate + CO2 + H2O (EC 1.14.11.22; RXN-7687)
   no enzyme is linked to this step in the database
   follows step 3
8. (2S)-naringenin + 2-oxoglutarate + dioxygen => (+)-dihydrokaempferol + succinate + CO2 (EC 1.14.11.9; NARINGENIN-3-DIOXYGENASE-RXN)
   no enzyme is linked to this step in the database
   follows step 2
9. (+)-dihydrokaempferol + 2-oxoglutarate + dioxygen => kaempferol + succinate + CO2 + H2O + H+ (EC 1.14.11.23; RXN1F-93)
   enzyme: Flavonol synthase, encoded by PH02Gene00069, PH02Gene11182, PH02Gene12676, PH02Gene10279, PH02Gene02521, PH02Gene16806, PH02Gene23553, PH02Gene29083, PH02Gene11653, PH02Gene11655, PH02Gene11658
10. (2S)-naringenin + 2-oxoglutarate + dioxygen => apigenin + succinate + CO2 + H2O + H+ (EC 1.14.11.22; RXN-7686)
   no enzyme is linked to this step in the database
   follows step 2

Genes (59): PH02Gene43021, PH02Gene38479, PH02Gene04850, PH02Gene35700, PH02Gene35703, PH02Gene32376, PH02Gene32379, PH02Gene48527, PH02Gene11618, PH02Gene30447, PH02Gene44458, PH02Gene51024, PH02Gene36286, PH02Gene32385, PH02Gene30936, PH02Gene35397, PH02Gene06088, PH02Gene38403, PH02Gene41235, PH02Gene41236, PH02Gene37371, PH02Gene35876, PH02Gene10478, PH02Gene34272, PH02Gene40626, PH02Gene45501, PH02Gene31066, PH02Gene03042, PH02Gene03043, PH02Gene01224, PH02Gene01228, PH02Gene19826, PH02Gene19827, PH02Gene19828, PH02Gene19830, PH02Gene19833, PH02Gene19834, PH02Gene26227, PH02Gene35359, PH02Gene09811, PH02Gene33333, PH02Gene33336, PH02Gene15313, PH02Gene21148, PH02Gene20053, PH02Gene31082, PH02Gene36971, PH02Gene41827, PH02Gene00069, PH02Gene11182, PH02Gene12676, PH02Gene10279, PH02Gene02521, PH02Gene16806, PH02Gene23553, PH02Gene29083, PH02Gene11653, PH02Gene11655, PH02Gene11658

Identifier: PWY-6787
Pathway class: Flavonoid Biosynthesis
Evidence in the reference record: computational

Summary (from the reference record of this pathway):
Flavonoids are secondary metabolites formed from phenylpropanoid and fatty acid derivatives and have important functions, acting as UV-B protectors [PMID 11724379], attractors of pollinators and seed dispersers, insect feeding attractors, anti-feedants, signal molecules in legume-rhizobium bacteria interactions [PMID 3738520], and fungicides. Flavonoids have also received a lot of attention due to their effect of human health. In some plant species, flavonoids are required for fertility, but this is not the case in Arabidopsis [PMID 8672888]. Biosynthesis is thought to occur in the cytoplasm through enzymes that are associated with the endoplasmatic reticulum membranes [PMID 3321063] where the enzymes form a large, macromolecular complex [PMID 10536025]. The structure of the major flavonoids in Arabidopsis have recently been described [PMID 10514319]. Under greenhouse conditions, only kaempferol glycosides accumulate in Arabidopsis. With higher UV exposure, quercetin metabolites can be detected as well [PMID 10514319]. Most flavonoids accumulate in the vacuole, the cuticular wax and in the cell wall [PMID 10975502]. Flavonoids are secondary metabolites formed from phenylpropanoid and fatty acid derivatives and have important functions, acting as UV-B protectors [PMID 11724379], attractors of pollinators and seed dispersers, insect feeding attractors, anti-feedants, signal molecules in legume-rhizobium bacteria interactions [PMID 3738520], and fungicides. Flavonoids have also received a lot of attention due to their effect of human health. In some plant species, flavonoids are required for fertility, but this is not the case in Arabidopsis [PMID 8672888]. Biosynthesis is thought to occur in the cytoplasm through enzymes that are associated with the endoplasmic reticulum membranes [PMID 3321063] where the enzymes form a large, macromolecular complex [PMID 10536025]. The structure of the major flavonoids in Arabidopsis have recently been described [PMID 10514319]. Under greenhouse conditions, only kaempferol glycosides accumulate in Arabidopsis. With higher UV exposure, quercetin metabolites can be detected as well [PMID 10514319]. Most flavonoids accumulate in the vacuole, the cuticular wax and in the cell wall [PMID 10975502]. Flavonoids constitute a relatively diverse family of aromatic molecules that are derived from Phenylalanine and malonyl-coenzyme A (CoA; via the fatty acidic pathway). [PMID 11402179] There are six major subgroups found in most higher plants: the chalcones, flavones, flavonols, flavandiols, anthocyanins, and condensed tannins (proanthocyanidins); a seventh group, the aurones, are not ubiquitos. Isoflavonoids are found mostly in legumes but also in a small number of non-legume plants and another specialized form of flavonoids, the phlobaphenes (monomers: 3-deoxyanthocyanins), have been detected in only a few species so far. Stilbenes, closely related to flavonoids, are synthesized by yet another group of unrelated species. About this pathway Equisetum arvense L (horsetail) grows in moist areas of temperate regions. The shoot has high levels of silicate and has been traditionally used as a cleansing agent. It is also used for a wide range of medicinal uses as it has a number of secondary metabolites that are bioactive agents[PMID 21301385]. The infertile shoots posses high levels of flavonoids, caffeic esters and complex glucosides. The fertile portion or the sporophyte lacks flavonoids. The equisetum flavonoids were shown to have antioxidant, germination-inhibitory and hepatoprotective effects [PMID 20170379], [PMID 20011829]. The protoflavones; protoapigenin and protogenkwaninare are promising anticarcinogenic agents. This pathway shows the flavonoid biosynthesis in infertile shoots of horsetail. 2-oxoglutarate-dependent dioxygenases convert flavonones, like NAR or eriodictyol, to flavones, dihydroflavonols and flavonols. The expression of flavone synthase I was demonstrated for the first time to occur in a plant taxon outside of Apiaceae [PMID 21353683].
